Glycerophospholipid metabolism in Agrobacterium tomkonis CFBP 6623

Class: Membrane lipid metabolism. Proteins placed by automatic annotation (unreviewed entries).

Member: glycerol-3-phosphate dehydrogenase [NAD(P)(+)] (EC 1.1.1.94); glycerol-3-phosphate dehydrogenase (NAD(+)) (EC 1.1.1.8). Genes: gpsA (AGR3A_Cc20099, A0A1S7P5N2)
  sn-glycerol 3-phosphate + NAD(+) = dihydroxyacetone phosphate + NADH + H(+) [RHEA:11092]
  sn-glycerol 3-phosphate + NADP(+) = dihydroxyacetone phosphate + NADPH + H(+) [RHEA:11096]
